Pantothenate and CoA biosynthesis - Streptomyces rubrolavendulae
KEGG pathway srn00770
Organism: Streptomyces rubrolavendulae (Prokaryotes > Bacteria > Actinomycetota > Streptomyces)
The steps and any description are KEGG's general ones. This genome's genes are matched to them by orthology.
Class: Metabolism > Metabolism of cofactors and vitamins

## Coenzyme A biosynthesis, pantothenate => CoA (module M00120, complete in this genome)
1. Pantothenate => D-4'-Phosphopantothenate. ATP + Pantothenate <=> ADP + D-4'-Phosphopantothenate (R03018, EC 2.7.1.33). Catalysed by type I pantothenate kinase: coaA (A4G23_03403); type III pantothenate kinase: coaX (A4G23_03126).
2. D-4'-Phosphopantothenate => (R)-4'-Phosphopantothenoyl-L-cysteine. CTP + D-4'-Phosphopantothenate + L-Cysteine <=> CMP + Diphosphate + (R)-4'-Phosphopantothenoyl-L-cysteine (R04231, EC 6.3.2.5). Catalysed by phosphopantothenoylcysteine decarboxylase / phosphopantothenate---cysteine ligase: coaBC (A4G23_00721).
3. (R)-4'-Phosphopantothenoyl-L-cysteine => Pantetheine 4'-phosphate. (R)-4'-Phosphopantothenoyl-L-cysteine <=> Pantetheine 4'-phosphate + CO2 (R03269, EC 4.1.1.36). Catalysed by phosphopantothenoylcysteine decarboxylase / phosphopantothenate---cysteine ligase: coaBC.
4. Pantetheine 4'-phosphate <=> Dephospho-CoA. ATP + Pantetheine 4'-phosphate <=> Diphosphate + Dephospho-CoA (R03035, EC 2.7.7.3). Catalysed by pantetheine-phosphate adenylyltransferase: coaD (A4G23_04131).
5. Dephospho-CoA => CoA. ATP + Dephospho-CoA <=> ADP + CoA (R00130, EC 2.7.1.24). Catalysed by dephospho-CoA kinase: coaE (A4G23_01186).

## Pantothenate biosynthesis, valine/L-aspartate => pantothenate (module M00119, partly present)
1. L-Valine <=> 3-Methyl-2-oxobutanoic acid. L-Valine + 2-Oxoglutarate <=> 3-Methyl-2-oxobutanoic acid + L-Glutamate (R01214, EC 2.6.1.42). Catalysed by branched-chain amino acid aminotransferase: ilvE_1 (A4G23_00790), ilvE_2 (A4G23_04084).
2. 3-Methyl-2-oxobutanoic acid => 2-Dehydropantoate. Reaction R01226. No gene is listed for this step.
3. 2-Dehydropantoate <=> (R)-Pantoate. (R)-Pantoate + NADP+ <=> 2-Dehydropantoate + NADPH + H+ (R02472, EC 1.1.1.169). Catalysed by 2-dehydropantoate 2-reductase: A4G23_05140.
4. New starting compound: L-Aspartate => beta-Alanine. L-Aspartate <=> beta-Alanine + CO2 (R00489, EC 4.1.1.11). Catalysed by aspartate 1-decarboxylase: panD_1 (A4G23_00461), panD_2 (A4G23_05201).
5. (R)-Pantoate + beta-Alanine => Pantothenate. ATP + (R)-Pantoate + beta-Alanine <=> AMP + Diphosphate + Pantothenate (R02473, EC 6.3.2.1). Catalysed by pantoate--beta-alanine ligase: panC (A4G23_03123).

## Further reactions
3-Aminopropanal => beta-Alanine. 3-Aminopropanal + NAD+ + H2O <=> beta-Alanine + NADH + H+ (R00904, EC 1.2.1.3). Catalysed by aldehyde dehydrogenase (NAD+): A4G23_00950, yfmT (A4G23_03090), aldA (A4G23_03586).
CoA + Apo-[acyl-carrier protein] => Acyl-carrier protein + Adenosine 3',5'-bisphosphate. CoA + Apo-[acyl-carrier protein] <=> Adenosine 3',5'-bisphosphate + Acyl-carrier protein (R01625, EC 2.7.8.7, 2.7.8.-). Catalysed by holo-[acyl-carrier protein] synthase: acpS (A4G23_03406); 4'-phosphopantetheinyl transferase: A4G23_00476, A4G23_04481.
Pyruvate => (S)-2-Acetolactate. (S)-2-Acetolactate + CO2 <=> 2 Pyruvate (R00226, EC 2.2.1.6). Catalysed by acetolactate synthase I/II/III large subunit: ilvB (A4G23_01807), ilvB1 (A4G23_04073); acetolactate synthase I/III small subunit: ilvH (A4G23_04074).
(S)-2-Acetolactate => (R)-2,3-Dihydroxy-3-methylbutanoate. (R)-2,3-Dihydroxy-3-methylbutanoate + NADP+ <=> (S)-2-Acetolactate + NADPH + H+ (R04439, EC 1.1.1.86). Catalysed by ketol-acid reductoisomerase: ilvC (A4G23_04075).
(R)-2,3-Dihydroxy-3-methylbutanoate => 3-Methyl-2-oxobutanoic acid. (R)-2,3-Dihydroxy-3-methylbutanoate <=> 3-Methyl-2-oxobutanoic acid + H2O (R04441, EC 4.2.1.9). Catalysed by dihydroxy-acid dehydratase: ilvD (A4G23_03149).
5,6-Dihydrouracil => 3-Ureidopropionate. 5,6-Dihydrouracil + H2O <=> 3-Ureidopropionate (R02269, EC 3.5.2.2). Catalysed by dihydropyrimidinase: A4G23_04882.
3-Ureidopropionate => beta-Alanine. 3-Ureidopropionate + H2O <=> beta-Alanine + CO2 + Ammonia (R00905, EC 3.5.1.6). Catalysed by beta-ureidopropionase: A4G23_04880; beta-ureidopropionase / N-carbamoyl-L-amino-acid hydrolase: amaB (A4G23_02088).
Pantetheine => Pantetheine 4'-phosphate. ATP + Pantetheine <=> ADP + Pantetheine 4'-phosphate (R02971, EC 2.7.1.33). Catalysed by type I pantothenate kinase: coaA; type III pantothenate kinase: coaX.
N-((R)-Pantothenoyl)-L-cysteine => (R)-4'-Phosphopantothenoyl-L-cysteine. ATP + N-((R)-Pantothenoyl)-L-cysteine <=> ADP + (R)-4'-Phosphopantothenoyl-L-cysteine (R04391, EC 2.7.1.33). Catalysed by type I pantothenate kinase: coaA; type III pantothenate kinase: coaX.

## Compounds on the reference map, across all species
CoA; Pyruvate; L-Aspartate; Adenosine 3',5'-bisphosphate; L-Cysteine; beta-Alanine; Uracil; 3-Methyl-2-oxobutanoic acid; L-Valine; Acyl-carrier protein; 5,6-Dihydrouracil; (R)-Pantoate; Spermine; Pantetheine; Pantothenate; Dephospho-CoA; 2-Dehydropantoate; (R)-4-Dehydropantoate; (R)-3,3-Dimethylmalate; Pantetheine 4'-phosphate; 3-Ureidopropionate; D-4'-Phosphopantothenate; Apo-[acyl-carrier protein]; N-((R)-Pantothenoyl)-L-cysteine; (R)-2,3-Dihydroxy-3-methylbutanoate; (R)-4'-Phosphopantothenoyl-L-cysteine; 3-Aminopropanal; Pantothenol; (S)-2-Acetolactate; (R)-4-Phosphopantoate

## Modules complete in this genome
Valine/isoleucine biosynthesis, pyruvate => valine / 2-oxobutanoate => isoleucine (M00019)
Coenzyme A biosynthesis, pantothenate => CoA (M00120)

## Related pathways
Glycolysis / Gluconeogenesis; Pyrimidine metabolism; Alanine, aspartate and glutamate metabolism; Cysteine and methionine metabolism; Arginine and proline metabolism; beta-Alanine metabolism; Propanoate metabolism
